Organism: Schrenkiella parvula
Source: MapMan bin assignment (PLAZA 5.0)

Genes assigned to this bin (1):
- Sp4g29410

MapMan bin: Protein modification > cysteine disulfide formation > endoplasmic reticulum > protein disulfide isomerase (PDI-S)
Identifier: 18.12.1.6
Parent bin: Protein modification > cysteine disulfide formation > endoplasmic reticulum
